A KEGG organism pathway
Organism: Pseudomonas amygdali (Prokaryotes > Bacteria > other Gammaproteobacteria > Pseudomonas)
Derived from the reference map by orthology, which does not show that the pathway is active here.

[Reaction sequence 1 (genes listed for only part of it)]
Step 1: D-Glyceraldehyde 3-phosphate + Pyruvate <=> 1-Deoxy-D-xylulose 5-phosphate. Pyruvate + D-Glyceraldehyde 3-phosphate <=> 1-Deoxy-D-xylulose 5-phosphate + CO2 (R05636, EC 2.2.1.7). Catalysed by 1-deoxy-D-xylulose-5-phosphate synthase: BKM19_004670.
Step 2: 1-Deoxy-D-xylulose 5-phosphate => 2-C-Methyl-D-erythritol 4-phosphate. 2-C-Methyl-D-erythritol 4-phosphate + NADP+ <=> 1-Deoxy-D-xylulose 5-phosphate + NADPH + H+ (R05688, EC 1.1.1.267). Catalysed by 1-deoxy-D-xylulose-5-phosphate reductoisomerase: BKM19_009710.
Step 3: 2-C-Methyl-D-erythritol 4-phosphate => 4-(Cytidine 5'-diphospho)-2-C-methyl-D-erythritol. 2-C-Methyl-D-erythritol 4-phosphate + CTP <=> 4-(Cytidine 5'-diphospho)-2-C-methyl-D-erythritol + Diphosphate (R05633, EC 2.7.7.60). Catalysed by 2-C-methyl-D-erythritol 4-phosphate cytidylyltransferase: BKM19_009790.
Step 4: 4-(Cytidine 5'-diphospho)-2-C-methyl-D-erythritol => 2-Phospho-4-(cytidine 5'-diphospho)-2-C-methyl-D-erythritol. 4-(Cytidine 5'-diphospho)-2-C-methyl-D-erythritol + ATP <=> 2-Phospho-4-(cytidine 5'-diphospho)-2-C-methyl-D-erythritol + ADP (R05634, EC 2.7.1.148). Catalysed by 4-diphosphocytidyl-2-C-methyl-D-erythritol kinase: BKM19_007425.
Step 5: 2-Phospho-4-(cytidine 5'-diphospho)-2-C-methyl-D-erythritol => 2-C-Methyl-D-erythritol 2,4-cyclodiphosphate. 2-Phospho-4-(cytidine 5'-diphospho)-2-C-methyl-D-erythritol <=> 2-C-Methyl-D-erythritol 2,4-cyclodiphosphate + CMP (R05637, EC 4.6.1.12). Catalysed by 2-C-methyl-D-erythritol 2,4-cyclodiphosphate synthase: BKM19_009810.
Step 6: 2-C-Methyl-D-erythritol 2,4-cyclodiphosphate => 1-Hydroxy-2-methyl-2-butenyl 4-diphosphate. 2-C-Methyl-D-erythritol 2,4-cyclodiphosphate + 2 Reduced ferredoxin <=> 1-Hydroxy-2-methyl-2-butenyl 4-diphosphate + H2O + 2 Oxidized ferredoxin (R08689, EC 1.17.7.1). Catalysed by (E)-4-hydroxy-3-methylbut-2-enyl-diphosphate synthase: BKM19_009160. Alternatively: 1-Hydroxy-2-methyl-2-butenyl 4-diphosphate + H2O + Oxidized flavodoxin <=> 2-C-Methyl-D-erythritol 2,4-cyclodiphosphate + Reduced flavodoxin (R10859, EC 1.17.7.3). Catalysed by (E)-4-hydroxy-3-methylbut-2-enyl-diphosphate synthase: BKM19_009160.
Step 7: 1-Hydroxy-2-methyl-2-butenyl 4-diphosphate => Isopentenyl diphosphate. 1-Hydroxy-2-methyl-2-butenyl 4-diphosphate + 2 Reduced ferredoxin + 2 H+ <=> Isopentenyl diphosphate + 2 Oxidized ferredoxin + H2O (R05884, EC 1.17.7.4). Catalysed by 4-hydroxy-3-methylbut-2-en-1-yl diphosphate reductase: BKM19_005265.
Step 8: Isopentenyl diphosphate <=> Dimethylallyl diphosphate. Reaction R01123. No gene is listed for this step.

[Reaction sequence 2]
Step 1: Dimethylallyl diphosphate + Isopentenyl diphosphate => Geranyl diphosphate. Dimethylallyl diphosphate + Isopentenyl diphosphate <=> Diphosphate + Geranyl diphosphate (R01658, EC 2.5.1.1). Catalysed by geranylgeranyl diphosphate synthase, type II: BKM19_004675.
Step 2: Geranyl diphosphate + Isopentenyl diphosphate => trans,trans-Farnesyl diphosphate. Geranyl diphosphate + Isopentenyl diphosphate <=> Diphosphate + trans,trans-Farnesyl diphosphate (R02003, EC 2.5.1.10). Catalysed by geranylgeranyl diphosphate synthase, type II: BKM19_004675.
Step 3: trans,trans-Farnesyl diphosphate + Isopentenyl diphosphate => Geranylgeranyl diphosphate. trans,trans-Farnesyl diphosphate + Isopentenyl diphosphate <=> Diphosphate + Geranylgeranyl diphosphate (R02061, EC 2.5.1.29). Catalysed by geranylgeranyl diphosphate synthase, type II: BKM19_004675.

[Further reactions]
* Acetyl-CoA <=> Acetoacetyl-CoA. 2 Acetyl-CoA <=> CoA + Acetoacetyl-CoA (R00238, EC 2.3.1.9). Catalysed by acetyl-CoA C-acetyltransferase: BKM19_004895, BKM19_017780, BKM19_016440, BKM19_006635.
* trans-Anhydromevalonate 5-phosphate => Isopentenyl phosphate. trans-Anhydromevalonate 5-phosphate <=> Isopentenyl phosphate + CO2 (R12895, EC 4.1.1.126). Catalysed by flavin prenyltransferase: BKM19_004825.
* 1-Hydroxy-2-methyl-2-butenyl 4-diphosphate => Dimethylallyl diphosphate. Dimethylallyl diphosphate + 2 Oxidized ferredoxin + H2O <=> 1-Hydroxy-2-methyl-2-butenyl 4-diphosphate + 2 Reduced ferredoxin + 2 H+ (R08210, EC 1.17.7.4). Catalysed by 4-hydroxy-3-methylbut-2-en-1-yl diphosphate reductase: BKM19_005265.
* trans,trans-Farnesyl diphosphate => di-trans,poly-cis-Undecaprenyl diphosphate. trans,trans-Farnesyl diphosphate + 8 Isopentenyl diphosphate <=> di-trans,poly-cis-Undecaprenyl diphosphate + 8 Diphosphate (R06447, EC 2.5.1.31). Catalysed by undecaprenyl diphosphate synthase: uppS (BKM19_009700).
* trans,trans-Farnesyl diphosphate => all-trans-Octaprenyl diphosphate. trans,trans-Farnesyl diphosphate + 5 Isopentenyl diphosphate <=> all-trans-Octaprenyl diphosphate + 5 Diphosphate (R09248, EC 2.5.1.90). Catalysed by octaprenyl-diphosphate synthase: BKM19_005200.

The pathway described above: Terpenoid backbone biosynthesis - Pseudomonas amygdali
KEGG pathway pamg00900
Class: Metabolism > Metabolism of terpenoids and polyketides
